Tetrahydrofolate interconversion in Anopheles culicifacies

Class: One-carbon metabolism. Proteins placed by automatic annotation (unreviewed entries).

Member: glycine hydroxymethyltransferase (EC 2.1.2.1). Genes: ACUA000746 (A0A182LSB7)
  (6R)-5,10-methylene-5,6,7,8-tetrahydrofolate + glycine + H2O = (6S)-5,6,7,8-tetrahydrofolate + L-serine [RHEA:15481]
Member: methenyltetrahydrofolate cyclohydrolase (EC 3.5.4.9); formate--tetrahydrofolate ligase (EC 6.3.4.3). Genes: ACUA003570 (A0A182LWE5)
  (6R)-5,10-methenyltetrahydrofolate + H2O = (6R)-10-formyltetrahydrofolate + H(+) [RHEA:23700]
  (6S)-5,6,7,8-tetrahydrofolate + formate + ATP = (6R)-10-formyltetrahydrofolate + ADP + phosphate [RHEA:20221]
Other members. Genes: ACUA004603 (A0A182LXW8)
